# Pentose and glucuronate interconversions - Papilio xuthus (Asian swallowtail)
KEGG pathway pxu00040
Organism: Papilio xuthus (Asian swallowtail) (Eukaryotes > Animals > Insects > Lepidoptera)
Projected from a reference pathway through KEGG orthologs, so not all of it need apply to this organism.
Class: Metabolism > Carbohydrate metabolism

Glucuronate pathway (uronate pathway) (module M00014, complete in this genome)
(1) UDP-glucose <=> UDP-glucuronate. UDP-glucose + H2O + 2 NAD+ <=> UDP-glucuronate + 2 NADH + 2 H+ (R00286, EC 1.1.1.22). Catalysed by UDPglucose 6-dehydrogenase: sgl (106122875).
(2) UDP-glucuronate <=> beta-D-Glucuronoside. UDP-glucuronate + ROH <=> UDP + beta-D-Glucuronoside (R01383, EC 2.4.1.17). Catalysed by glucuronosyltransferase: UGT39B1 (106115586), 106116505, 106116615, 106116705, 106116706, 106116707, 106116774, 106116877, 106118498, 106118502, 106118538, 106118561, 106118565, 106118570, 106118572, 106118665, 106118666, 106118681, 106118703, 106118711, Ugt2 (106119999), UGT47A1 (106120259), UGT44A1 (106121595), 106121736, 106121737, 106121739, 106121842, 106122850, 106125966, UGT46A2 (106126500), 106128218, UGT48C1 (106128260).
(3) beta-D-Glucuronoside => D-Glucuronate. H2O + beta-D-Glucuronoside <=> D-Glucuronate + Alcohol (R01478, EC 3.2.1.31). Catalysed by beta-glucuronidase: 106115856.
(4) D-Glucuronate <=> L-Gulonate. L-Gulonate + NADP+ <=> D-Glucuronate + NADPH + H+ (R01481, EC 1.1.1.2). Catalysed by alcohol dehydrogenase (NADP+): 106120256, 106120365.
(5) L-Gulonate <=> 3-Dehydro-L-gulonate. L-Gulonate + NAD+ <=> 3-Dehydro-L-gulonate + NADH + H+ (R02640, EC 1.1.1.45). Catalysed by L-gulonate 3-dehydrogenase: Had1 (106125533).
(6) 3-Dehydro-L-gulonate <=> L-Xylulose. 3-Dehydro-L-gulonate <=> L-Xylulose + CO2 (R01905, EC 4.1.1.34). Catalysed by dehydro-L-gulonate decarboxylase: 106128473.
(7) L-Xylulose <=> Xylitol. Xylitol + NADP+ <=> L-Xylulose + NADPH + H+ (R01904, EC 1.1.1.10). Catalysed by L-xylulose reductase: 106118818, 106118980, 106118981.
(8) Xylitol <=> D-Xylulose. Xylitol + NAD+ <=> D-Xylulose + NADH + H+ (R01896, EC 1.1.1.14). Catalysed by L-iditol 2-dehydrogenase: 106119490, 106119551.
(9) D-Xylulose <=> D-Xylulose 5-phosphate. ATP + D-Xylulose <=> ADP + D-Xylulose 5-phosphate (R01639, EC 2.7.1.17). Catalysed by xylulokinase: 106117928.

Further reactions
  D-Glucose 1-phosphate => UDP-glucose. UTP + D-Glucose 1-phosphate <=> Diphosphate + UDP-glucose (R00289, EC 2.7.7.9). Catalysed by UTP--glucose-1-phosphate uridylyltransferase: UGP (106122151).
  Xylitol <=> D-Xylose. Xylitol + NADP+ <=> D-Xylose + NADPH + H+ (R01431, EC 1.1.1.21). Catalysed by aldehyde reductase: 106122829, 106122883.
  D-Xylose => D-Xylonolactone. D-Xylose + NADP+ <=> D-Xylonolactone + NADPH + H+ (R01430, EC 1.1.1.179). Catalysed by dihydrodiol dehydrogenase / D-xylose 1-dehydrogenase (NADP): 106124758, 106124877.
  D-Ribulose 5-phosphate <=> D-Xylulose 5-phosphate (R01529, EC 5.1.3.1). Catalysed by ribulose-phosphate 3-epimerase: Rpe (106115854).
  D-Ribulose <=> D-Ribulose 5-phosphate. ATP + D-Ribulose <=> ADP + D-Ribulose 5-phosphate (R01526, EC 2.7.1.47). Catalysed by D-ribulokinase: 106127151.
  L-Arabitol <=> L-Arabinose. L-Arabitol + NAD+ <=> L-Arabinose + NADH + H+ (R01758, EC 1.1.1.21). Catalysed by aldehyde reductase: 106122829, 106122883.
  L-Arabitol <=> L-Arabinose. L-Arabitol + NADP+ <=> L-Arabinose + NADPH + H+ (R01759, EC 1.1.1.21). Catalysed by aldehyde reductase: 106122829, 106122883.
  D-Arabitol <=> D-Xylulose. D-Arabitol + NADP+ <=> D-Xylulose + NADPH + H+ (R07143, EC 1.1.1.287). Catalysed by D-arabinitol dehydrogenase (NADP+): 106124335.
  D-Arabitol <=> D-Ribulose. D-Arabitol + NADP+ <=> D-Ribulose + NADPH + H+ (R07144, EC 1.1.1.287). Catalysed by D-arabinitol dehydrogenase (NADP+): 106124335.

Modules complete in this genome
  Glucuronate pathway (uronate pathway) (M00014)
